MapMan bin: Protein modification > lipidation > glycophosphatidylinositol (GPI) anchor addition > GPI pre-assembly > GPI N-acetylglucosamine transferase complex > component PIG-H
Species: Glycine max
Database: MapMan bin assignment (PLAZA 5.0)
Identifier: 18.3.4.1.1.3
Parent bin: Protein modification > lipidation > glycophosphatidylinositol (GPI) anchor addition > GPI pre-assembly > GPI N-acetylglucosamine transferase complex

Genes assigned to this bin (2):
- LOC100527050 (uncharacterized LOC100527050)
- LOC100795421 (uncharacterized LOC100795421)
